Organism: Stappia albiluteola. Proteins placed by automatic annotation (unreviewed entries).

Member: trehalose-phosphatase (EC 3.1.3.12). Genes: otsB (H2509_09780, A0A839AF47)
  alpha,alpha-trehalose 6-phosphate + H2O = alpha,alpha-trehalose + phosphate [RHEA:23420]

Pathway: trehalose biosynthesis (glycan biosynthesis) in Stappia albiluteola.
